Phospholipid metabolism in Sphingomonas lacunae

Class: Lipid metabolism. Proteins placed by automatic annotation (unreviewed entries).

Member: acyl phosphate:glycerol-3-phosphate acyltransferase (EC 2.3.1.275). Genes: plsY (GV829_12055, A0A6M4AYB0)
  an acyl phosphate + sn-glycerol 3-phosphate = a 1-acyl-sn-glycero-3-phosphate + phosphate [RHEA:34075]
Member: phosphate acyltransferase (EC 2.3.1.274). Genes: plsX (GV829_07625, A0A6M4AUC5)
  a fatty acyl-[ACP] + phosphate = an acyl phosphate + holo-[ACP] [RHEA:42292]
